EMBL GEMs Mycobacterium kubicae CIP 106428: Reactions with no subsystem
Organism: Mycobacterium kubicae CIP 106428
18 reactions and 14 genes.

- Arsenate + Reduced thioredoxin -> Arsenite + H2O + Oxidized thioredoxin in the cytosol. Arsenate reductase (thioredoxin) (EC 1.20.4.4), encoded by WP_085073325.1.
- 4-Carboxymuconolactone -> CO2 + H+ + 5-Oxo-4,5-dihydrofuran-2-acetate in the cytosol. 4 carboxymuconolactone decarboxylase (EC 4.1.1.44), encoded by WP_085074973.1.
- L-Glutamate + Mercaptopyruvate -> 2-Oxoglutarate + L-Cysteine in the cytosol. Cysteine transaminase irreversible (EC 2.6.1.3), encoded by WP_085075787.1.
- 2 Reduced glutathione + S-Sulfo-L-cysteine <-> L-Cysteine + Oxidized glutathione + H+ + Sulfite in the cytosol. SCYSSL, no gene assigned.
- 0.000215957 10-Formyltetrahydrofolate + 0.497466 L-Alanine + 0.000215957 S-Adenosyl-L-methionine + 0.286451 L-Arginine + 0.233442 L-Asparagine + 0.233442 L-Aspartate + 52.4155 ATP + 0.00504062 Calcium + 0.00504062 Chloride + 0.000557809 CoA + 9.68419e-05 Co2+ + 0.129292 CTP + 0.000686609 Cu2+ + 0.0886878 L-Cysteine + 0.0253397 DATP + 0.0261638 DCTP + 0.0261638 DGTP + 0.0253397 DTTP + 0.000215957 FAD + 0.00650293 Fe2+ + 0.00756142 Fe3+ + 0.254849 L-Glutamine + 0.254849 L-Glutamate + 0.59329 Glycine + 0.208303 GTP + 47.0666 H2O + 0.0917461 L-Histidine + 0.281354 L-Isoleucine + 0.189029 Potassium + 0.436303 L-Leucine + 0.332324 L-Lysine + 0.148832 L-Methionine + 0.00840103 Magnesium + 0.000215957 5,10-Methylenetetrahydrofolate + 0.000669178 Mn2+ + 9.68419e-05 Menaquinol 8 + 0.00177318 NAD+ + 0.000432883 NADP+ + 0.179414 L-Phenylalanine + 0.214074 L-Proline + 0.000215957 Pyridoxal 5'-phosphate + 0.000215957 Riboflavin + 0.208977 L-Serine + 0.004201 Sulfate + 0.000215957 5,6,7,8-Tetrahydrofolate + 0.000215957 Thiamine diphosphate + 0.245675 L-Threonine + 0.0550478 L-Tryptophan + 0.133541 L-Tyrosine + 0.0968419 Undecaprenyl-diphospho-N-acetylmuramoyl-(N-acetylglucosamine)-L-ala-D-glu-meso-2,6-diaminopimeloyl-D-ala-D-ala + 0.139553 UTP + 0.409798 L-Valine + 0.000330231 Zinc -> 52.2462 ADP + 52.2462 H+ + 52.242 Phosphate + 0.749462 Diphosphate in the cytosol. Biomass reaction, no gene assigned.
- (S)-3-Hydroxydodecanoyl-CoA <-> H2O + Trans Dodec 2 enoyl CoA in the cytosol. 3 hydroxyacyl CoA dehydratase  3 hydroxydodecanoyl CoA, encoded by WP_068033215.1 or WP_085073239.1.
- (S)-2-Acetolactate + H+ + NADPH -> (R)-2,3-Dihydroxy-3-methylbutanoate + NADP+ in the cytosol. Acetohydroxy acid isomeroreductase (EC 1.1.1.86), encoded by WP_068025677.1.
- 3-Oxohexanoyl-CoA + CoA -> Acetyl-CoA + Butanoyl-CoA in the cytosol. 3-ketoacyl-CoA thiolase (EC 2.3.1.9), encoded by WP_068021832.1 or WP_068165110.1 or WP_085073545.1 or WP_085075647.1.
- Acetoacetyl-CoA + Acetyl-CoA + H2O -> CoA + H+ + Hydroxymethylglutaryl CoA in the cytosol. Hydroxymethylglutaryl CoA synthase (ir) (EC 2.3.3.10), no gene assigned.
- 3-Oxooctanoyl-CoA + CoA -> Acetyl-CoA + Hexanoyl-CoA (n-C6:0CoA) in the cytosol. 3-ketoacyl-CoA thiolase (EC 2.3.1.9), encoded by WP_068021832.1 or WP_068165110.1 or WP_085073545.1 or WP_085075647.1.
- 3-Oxodecanoyl-CoA + CoA -> Acetyl-CoA + Octanoyl-CoA (n-C8:0CoA) in the cytosol. 3-ketoacyl-CoA thiolase (EC 2.3.1.9), encoded by WP_068021832.1 or WP_068165110.1 or WP_085073545.1 or WP_085075647.1.
- 3-Oxododecanoyl-CoA + CoA -> Acetyl-CoA + Decanoyl-CoA (n-C10:0CoA) in the cytosol. 3-ketoacyl-CoA thiolase (EC 2.3.1.9), encoded by WP_068021832.1 or WP_068165110.1 or WP_085073545.1 or WP_085075647.1.
- 3-Oxotetradecanoyl-CoA + CoA -> Acetyl-CoA + Dodecanoyl-CoA (n-C12:0CoA) in the cytosol. 3-ketoacyl-CoA thiolase (EC 2.3.1.9), encoded by WP_068021832.1 or WP_068165110.1 or WP_085073545.1 or WP_085075647.1.
- 3-Oxohexadecanoyl-CoA + CoA -> Acetyl-CoA + Tetradecanoyl-CoA (n-C14:0CoA) in the cytosol. 3-ketoacyl-CoA thiolase (EC 2.3.1.9), encoded by WP_068021832.1 or WP_068165110.1 or WP_085073545.1 or WP_085075647.1.
- Nicotinate D-ribonucleotide + Diphosphate <-> H+ + Nicotinate + 5-Phospho-alpha-D-ribose 1-diphosphate in the cytosol. Nicotinate phosphoribosyltransferase, encoded by WP_085074842.1.
- H2O + 2-Oxopent-4-enoate -> 4-Hydroxy-2-oxopentanoate in the cytosol. OP4ENH3 (EC 4.2.1.80), encoded by WP_068165125.1.
- 3-Phospho-D-glycerate <-> D-Glycerate 2-phosphate in the cytosol. Phosphoglycerate mutase (EC 5.4.2.12), encoded by WP_068026853.1.
- D-Glucose 6-phosphate + H2O -> D-Glucose + Phosphate in the cytosol. PPGKr (EC 3.1.3.9), encoded by WP_068025507.1.

Genes: WP_085073325.1, WP_085074973.1, WP_085075787.1, WP_068033215.1, WP_085073239.1, WP_068025677.1, WP_068021832.1, WP_068165110.1, WP_085073545.1, WP_085075647.1, WP_085074842.1, WP_068165125.1, WP_068026853.1, WP_068025507.1